5-phospho-alpha-D-ribose 1-diphosphate biosynthesis in Tolumonas auensis DSM 9187

Class: Metabolic intermediate biosynthesis. Proteins placed by automatic annotation (unreviewed entries).

Sub-pathway: 5-phospho-alpha-D-ribose 1-diphosphate from D-ribose 5-phosphate (route I)
Step 1 of 1: ribose-phosphate diphosphokinase (EC 2.7.6.1). Genes: prs (Tola_0818, C4LBL1)
  D-ribose 5-phosphate + ATP = 5-phospho-alpha-D-ribose 1-diphosphate + AMP + H(+) [RHEA:15609]
